Cationic antimicrobial peptide (CAMP) resistance - Clostridium cochlearium
KEGG pathway ccoh01503
Organism: Clostridium cochlearium (Prokaryotes > Bacteria > Clostridia > Clostridium)
Projected from a reference pathway through KEGG orthologs, so not all of it need apply to this organism.
Class: Human Diseases > Drug resistance: antimicrobial

Cationic antimicrobial peptides (CAMPs) play an important role in host defense against microbial infection and are key components of the innate immune response. These are found among all classes of life ranging from prokaryotes to humans. In addition to the natural peptides, thousands of synthetic variants have been produced. CAMPs weaken the integrity of the bacterial inner and outer membranes and subsequently kill bacterial cells. On the other hand, bacteria have developed a number of mechanisms against CAMPs. These resistance mechanisms include decreased affinity to CAMPs by substitution of anionic cell surface constituents with cationic molecules; biosynthesis and crosslinking of cell envelope components; external trapping mechanisms that bind or neutralize the CAMPs by direct secretion of proteins, or the release of CAMPs binding molecules from the host cell surface; membrane efflux pumps; and production of peptidases.

## Genes
lytC_1 (SAMEA4530647_0120): N-acetylmuramoyl-L-alanine amidase [K01448; EC 3.5.1.28]
lytC_2 (SAMEA4530647_0232): N-acetylmuramoyl-L-alanine amidase [K01448; EC 3.5.1.28]
cwlC (SAMEA4530647_0358): cell wall hydrolase/autolysin [K01448; EC 3.5.1.28]
lytC_11 (SAMEA4530647_0832): N-acetylmuramoyl-L-alanine amidase [K01448; EC 3.5.1.28]
lytC_14 (SAMEA4530647_1857): N-acetylmuramoyl-L-alanine amidase [K01448; EC 3.5.1.28]
amiC (SAMEA4530647_2264): germination-specific N-acetylmuramoyl-L-alanine amidase [K01448; EC 3.5.1.28]
hhoB (SAMEA4530647_0704): serine protease [K04771; EC 3.4.21.107]
htrA (SAMEA4530647_2381): periplasmic trypsin-like serine protease [K04771; EC 3.4.21.107]
